MapMan bin: Protein biosynthesis > aminoacyl-tRNA synthetase activities > proline-tRNA ligase
Species: Chlamydomonas reinhardtii
Database: MapMan bin assignment (PLAZA 5.0)
Identifier: 17.2.17
Parent bin: Protein biosynthesis > aminoacyl-tRNA synthetase activities

Genes assigned to this bin (2):
- CHLRE_09g406200v5 (uncharacterized protein)
- CHLRE_10g429100v5 (uncharacterized protein)
